IMP biosynthesis via de novo pathway in Planococcus halocryophilus

Class: Purine metabolism. Proteins placed by automatic annotation (unreviewed entries).

Sub-pathway: IMP from 5-formamido-1-(5-phospho-D-ribosyl)imidazole-4-carboxamide
Step 1 of 1: IMP cyclohydrolase (EC 3.5.4.10); phosphoribosylaminoimidazolecarboxamide formyltransferase (EC 2.1.2.3). Genes: purH (BBI08_00105, A0A1C7DLC9)
  IMP + H2O = 5-formamido-1-(5-phospho-D-ribosyl)imidazole-4-carboxamide [RHEA:18445]
  (6R)-10-formyltetrahydrofolate + 5-amino-1-(5-phospho-beta-D-ribosyl)imidazole-4-carboxamide = 5-formamido-1-(5-phospho-D-ribosyl)imidazole-4-carboxamide + (6S)-5,6,7,8-tetrahydrofolate [RHEA:22192]

Sub-pathway: N(1)-(5-phospho-D-ribosyl)glycinamide from 5-phospho-alpha-D-ribose 1-diphosphate
Step 1 of 2: amidophosphoribosyltransferase (EC 2.4.2.14). Genes: purF (BBI08_00090, A0A1C7DV73)
  5-phospho-beta-D-ribosylamine + L-glutamate + diphosphate = 5-phospho-alpha-D-ribose 1-diphosphate + L-glutamine + H2O [RHEA:14905]
Step 2 of 2: phosphoribosylamine--glycine ligase (EC 6.3.4.13). Genes: purD (BBI08_00110, A0A1C7DM80)
  5-phospho-beta-D-ribosylamine + glycine + ATP = N(1)-(5-phospho-beta-D-ribosyl)glycinamide + ADP + phosphate + H(+) [RHEA:17453]

Sub-pathway: N(2)-formyl-N(1)-(5-phospho-D-ribosyl)glycinamide from N(1)-(5-phospho-D-ribosyl)glycinamide (10-formyl THF route)
Step 1 of 1: phosphoribosylglycinamide formyltransferase 1 (EC 2.1.2.2). Genes: purN (BBI08_00100, A0A1C7DLC2)
  N(1)-(5-phospho-beta-D-ribosyl)glycinamide + (6R)-10-formyltetrahydrofolate = N(2)-formyl-N(1)-(5-phospho-beta-D-ribosyl)glycinamide + (6S)-5,6,7,8-tetrahydrofolate + H(+) [RHEA:15053]

Sub-pathway: 5-amino-1-(5-phospho-D-ribosyl)imidazole from N(2)-formyl-N(1)-(5-phospho-D-ribosyl)glycinamide
Step 1 of 2: phosphoribosylformylglycinamidine synthase (EC 6.3.5.3). Genes: purS (BBI08_00075, A0A1C7DLN3), purL (BBI08_00085, A0A1C7DLS6)
  N(2)-formyl-N(1)-(5-phospho-beta-D-ribosyl)glycinamide + L-glutamine + ATP + H2O = 2-formamido-N(1)-(5-O-phospho-beta-D-ribosyl)acetamidine + L-glutamate + ADP + phosphate + H(+) [RHEA:17129]
Step 1 of 2: phosphoribosylformylglycinamidine synthase (EC 6.3.5.3); glutaminase (EC 3.5.1.2). Genes: purQ (BBI08_00080, A0A1C7DLI8)
  N(2)-formyl-N(1)-(5-phospho-beta-D-ribosyl)glycinamide + L-glutamine + ATP + H2O = 2-formamido-N(1)-(5-O-phospho-beta-D-ribosyl)acetamidine + L-glutamate + ADP + phosphate + H(+) [RHEA:17129]
  L-glutamine + H2O = L-glutamate + NH4(+) [RHEA:15889]
Step 2 of 2: phosphoribosylformylglycinamidine cyclo-ligase (EC 6.3.3.1). Genes: purM (BBI08_00095, A0A1C7DLX0)
  2-formamido-N(1)-(5-O-phospho-beta-D-ribosyl)acetamidine + ATP = 5-amino-1-(5-phospho-beta-D-ribosyl)imidazole + ADP + phosphate + H(+) [RHEA:23032]

Sub-pathway: 5-amino-1-(5-phospho-D-ribosyl)imidazole-4-carboxylate from 5-amino-1-(5-phospho-D-ribosyl)imidazole (N5-CAIR route)
Step 1 of 2: 5-(carboxyamino)imidazole ribonucleotide synthase (EC 6.3.4.18). Genes: purK (BBI08_00060, A0A1C7DLU5)
  5-amino-1-(5-phospho-beta-D-ribosyl)imidazole + hydrogencarbonate + ATP = 5-carboxyamino-1-(5-phospho-D-ribosyl)imidazole + ADP + phosphate + 2 H(+) [RHEA:19317]
Step 2 of 2: 5-(carboxyamino)imidazole ribonucleotide mutase (EC 5.4.99.18). Genes: purE (BBI08_00055, A0A1C7DM71)
  5-carboxyamino-1-(5-phospho-D-ribosyl)imidazole + H(+) = 5-amino-1-(5-phospho-D-ribosyl)imidazole-4-carboxylate [RHEA:13193]

Sub-pathway: 5-amino-1-(5-phospho-D-ribosyl)imidazole-4-carboxamide from 5-amino-1-(5-phospho-D-ribosyl)imidazole-4-carboxylate
Step 1 of 2: phosphoribosylaminoimidazolesuccinocarboxamide synthase (EC 6.3.2.6). Genes: purC (BBI08_00070, A0A1C7DLU3)
  5-amino-1-(5-phospho-D-ribosyl)imidazole-4-carboxylate + L-aspartate + ATP = (2S)-2-[5-amino-1-(5-phospho-beta-D-ribosyl)imidazole-4-carboxamido]succinate + ADP + phosphate + 2 H(+) [RHEA:22628]
Step 2 of 2: adenylosuccinate lyase (EC 4.3.2.2). Genes: BBI08_00065 (A0A1C7DMB3)
  N(6)-(1,2-dicarboxyethyl)-AMP = fumarate + AMP [RHEA:16853]
  (2S)-2-[5-amino-1-(5-phospho-beta-D-ribosyl)imidazole-4-carboxamido]succinate = 5-amino-1-(5-phospho-beta-D-ribosyl)imidazole-4-carboxamide + fumarate [RHEA:23920]
